Organism: Solanum lycopersicum
Source: MapMan bin assignment (PLAZA 5.0)

Factor (1):
LOC101249211

PES-BOP1-WDR12 (PeBoW) complex (4):
LOC101257580 LOC101261678 Solyc01g103720.4 Solyc01g111030.2

ARPF2-ARRS1 complex (2):
LOC101263184, LOC101263361

Factor (1):
LOC101261215

Factor (1):
LOC101251281

Regulatory GTPase (2):
- LOC101254633 (nucleolar GTP-binding protein 1)
- Solyc07g053730.4

Regulatory GTPase (1):
- LOC101250712 (nuclear/nucleolar GTPase 2)

Factor (1):
- LOC101255904 (uncharacterized LOC101255904)

Factor (1):
- Solyc11g066280.3

Factor (2):
LOC101264962, Solyc01g006170.4

Factor (1):
LOC101248915

Factor (1):
Solyc06g074720.4

Factor (2):
Solyc06g050820.3, Solyc02g068420.4

Regulatory GTPase (2):
LOC101245772 Solyc09g061430.3

MapMan bin: Protein biosynthesis > ribosome biogenesis > large ribosomal subunit (LSU) > LSU processome > pre-60S ribosomal subunit nuclear assembly
Identifier: 17.1.2.2.1
Parent bin: Protein biosynthesis > ribosome biogenesis > large ribosomal subunit (LSU) > LSU processome
Child terms with annotated genes: Protein biosynthesis > ribosome biogenesis > large ribosomal subunit (LSU) > LSU processome > pre-60S ribosomal subunit nuclear assembly > assembly factor (SSF1) (1); Protein biosynthesis > ribosome biogenesis > large ribosomal subunit (LSU) > LSU processome > pre-60S ribosomal subunit nuclear assembly > PES-BOP1-WDR12 (PeBoW) complex (4); Protein biosynthesis > ribosome biogenesis > large ribosomal subunit (LSU) > LSU processome > pre-60S ribosomal subunit nuclear assembly > ARPF2-ARRS1 assembly complex (2); Protein biosynthesis > ribosome biogenesis > large ribosomal subunit (LSU) > LSU processome > pre-60S ribosomal subunit nuclear assembly > assembly factor (NLE) (1); Protein biosynthesis > ribosome biogenesis > large ribosomal subunit (LSU) > LSU processome > pre-60S ribosomal subunit nuclear assembly > assembly factor (RID3) (1); Protein biosynthesis > ribosome biogenesis > large ribosomal subunit (LSU) > LSU processome > pre-60S ribosomal subunit nuclear assembly > regulatory GTPase (NOG1) (2); Protein biosynthesis > ribosome biogenesis > large ribosomal subunit (LSU) > LSU processome > pre-60S ribosomal subunit nuclear assembly > regulatory GTPase (NUG2) (1); Protein biosynthesis > ribosome biogenesis > large ribosomal subunit (LSU) > LSU processome > pre-60S ribosomal subunit nuclear assembly > assembly factor (NSA1) (1); Protein biosynthesis > ribosome biogenesis > large ribosomal subunit (LSU) > LSU processome > pre-60S ribosomal subunit nuclear assembly > assembly factor (RPF1) (1); Protein biosynthesis > ribosome biogenesis > large ribosomal subunit (LSU) > LSU processome > pre-60S ribosomal subunit nuclear assembly > assembly factor (EBP2) (2); Protein biosynthesis > ribosome biogenesis > large ribosomal subunit (LSU) > LSU processome > pre-60S ribosomal subunit nuclear assembly > assembly factor (NOP16) (1); Protein biosynthesis > ribosome biogenesis > large ribosomal subunit (LSU) > LSU processome > pre-60S ribosomal subunit nuclear assembly > assembly factor (NOP15) (1); Protein biosynthesis > ribosome biogenesis > large ribosomal subunit (LSU) > LSU processome > pre-60S ribosomal subunit nuclear assembly > assembly factor (SMO4) (2); Protein biosynthesis > ribosome biogenesis > large ribosomal subunit (LSU) > LSU processome > pre-60S ribosomal subunit nuclear assembly > regulatory GTPase (NUG1/NSN1) (2)
